Gut microbiome atlas model msp_0400: Aminobenzoate degradation
Organism: unclassified Ruminococcaceae (metagenomic species pangenome msp_0400)
6 reactions.
The model file names no subsystems; reactions are grouped by the subsystem or pathway that their identifiers have in BiGG, VMH, KEGG or MetaCyc, so a group may be only a fragment of its pathway.

- H2O + 4-Nitrophenyl phosphate => Phosphate + H+ + PNP in the cytosol. 4-Nitrophenyl phosphate phosphohydrolase (EC 3.1.3.1, 3.1.3.2, 3.1.3.41), no gene assigned.
- 2 NADH + O2 + 2 H+ + Anthranilyl-CoA => H2O + 2 NAD + 2-Amino-5-oxo-cyclohex-1-enecarboxy-CoA in the cytosol. anthranilyl-CoA,NADH:oxygen oxidoreductase (de-aromatizing) (EC 1.14.13.40), no gene assigned.
- 2 NADPH + O2 + 2 H+ + Anthranilyl-CoA => H2O + 2 NADP + 2-Amino-5-oxo-cyclohex-1-enecarboxy-CoA in the cytosol. anthranilyl-CoA,NADH:oxygen oxidoreductase (de-aromatizing) (EC 1.14.13.40), no gene assigned.
- NADPH + H+ + Chinone => NADP + Quinol in the cytosol. NADPH:p-benzoquinone oxidoreductase (EC 1.6.5.6, 1.6.5.2), no gene assigned.
- 2 H2O + Cyanobenzene <=> NH3 + Benzoate in the cytosol. Nitrile aminohydrolase (EC 3.5.5.1), no gene assigned.
- Acetyl-CoA + 3-Hydroxy-5-oxohexanoate <=> Acetate + 3-Hydroxy-5-oxohexanoyl-CoA in the cytosol. 3-hydroxy-5-oxohexanoyl-CoA:acetate CoA-transferase (EC 2.8.3.8), no gene assigned.